L-homocysteine biosynthesis in Solemya velum gill symbiont

Class: Amino-acid biosynthesis. Proteins placed by automatic annotation (unreviewed entries).

Sub-pathway: L-homocysteine from S-adenosyl-L-homocysteine
Step 1 of 1: adenosylhomocysteinase (EC 3.13.2.1). Genes: ahcY (JV46_16530, A0A0B0H8X7)
  S-adenosyl-L-homocysteine + H2O = L-homocysteine + adenosine [RHEA:21708]
